A KEGG organism pathway
Organism: Bacillus methanolicus (Prokaryotes > Bacteria > Bacilli > Bacillus)
Genes are placed on KEGG's reference pathway by orthology. The organism may not use every step.

## Reaction sequence 1
Step 1: L-Arginine => Agmatine. L-Arginine <=> Agmatine + CO2 (R00566, EC 4.1.1.19). Catalysed by arginine decarboxylase: speA (BMMGA3_05340).
Step 2: Agmatine => Putrescine. Agmatine + H2O <=> Putrescine + Urea (R01157, EC 3.5.3.11). Catalysed by agmatinase: speB (BMMGA3_16210).
Step 3: New starting compound: S-Adenosyl-L-methionine => S-Adenosylmethioninamine. S-Adenosyl-L-methionine + H+ <=> S-Adenosylmethioninamine + CO2 (R00178, EC 4.1.1.50). Catalysed by S-adenosylmethionine decarboxylase: speH (BMMGA3_13000).
Step 4: S-Adenosylmethioninamine + Putrescine => Spermidine. S-Adenosylmethioninamine + Putrescine <=> 5'-Methylthioadenosine + Spermidine (R01920, EC 2.5.1.16). Catalysed by spermidine synthase: speE (BMMGA3_16215).

## Reaction sequence 2
Step 1: L-Ornithine <=> L-Glutamate 5-semialdehyde. L-Ornithine + 2-Oxoglutarate <=> L-Glutamate 5-semialdehyde + L-Glutamate (R00667, EC 2.6.1.13). Catalysed by ornithine--oxo-acid transaminase: rocD (BMMGA3_14060).
Step 2: L-Glutamate 5-semialdehyde <=> (S)-1-Pyrroline-5-carboxylate. L-Glutamate 5-semialdehyde <=> (S)-1-Pyrroline-5-carboxylate + H2O (R03314). Non-enzymatic.
Step 3: (S)-1-Pyrroline-5-carboxylate <=> L-Proline. L-Proline + NAD+ <=> (S)-1-Pyrroline-5-carboxylate + NADH + H+ (R01248, EC 1.5.1.2). Catalysed by pyrroline-5-carboxylate reductase: proI (BMMGA3_11220). Alternatively: L-Proline + NADP+ <=> (S)-1-Pyrroline-5-carboxylate + NADPH + H+ (R01251, EC 1.5.1.2). Catalysed by pyrroline-5-carboxylate reductase: proI.
Step 4: L-Proline => (S)-1-Pyrroline-5-carboxylate. L-Proline + Quinone <=> (S)-1-Pyrroline-5-carboxylate + Hydroquinone (R01253, EC 1.5.5.2). Catalysed by proline dehydrogenase: fadM (BMMGA3_14425).

## Reaction sequence 3
Step 1: L-Glutamate => L-Glutamyl 5-phosphate. ATP + L-Glutamate <=> ADP + L-Glutamyl 5-phosphate (R00239, EC 2.7.2.11). Catalysed by glutamate 5-kinase: proB1 (BMMGA3_08850).
Step 2: L-Glutamyl 5-phosphate => L-Glutamate 5-semialdehyde. L-Glutamate 5-semialdehyde + Orthophosphate + NADP+ <=> L-Glutamyl 5-phosphate + NADPH + H+ (R03313, EC 1.2.1.41). Catalysed by glutamate-5-semialdehyde dehydrogenase: proA (BMMGA3_08845).
Step 3: L-Glutamate 5-semialdehyde <=> (S)-1-Pyrroline-5-carboxylate. L-Glutamate 5-semialdehyde <=> (S)-1-Pyrroline-5-carboxylate + H2O (R03314). Non-enzymatic.
Step 4: (S)-1-Pyrroline-5-carboxylate <=> L-Proline. Reaction R01251 (proI), as in step 3 of reaction sequence 2.

## Further reactions
* N4-Acetylaminobutanal => 4-Acetamidobutanoate. N4-Acetylaminobutanal + NAD+ + H2O <=> 4-Acetamidobutanoate + NADH + H+ (R05050, EC 1.2.1.3). Catalysed by aldehyde dehydrogenase (NAD+): dhaS2 (BMMGA3_08330), dhaS1 (BMMGA3_02490), aldY (BMMGA3_13285).
* L-Glutamate 5-semialdehyde => L-Glutamate. L-Glutamate 5-semialdehyde + NADP+ + H2O <=> L-Glutamate + NADPH + H+ (R13148, EC 1.2.1.88). Catalysed by 1-pyrroline-5-carboxylate dehydrogenase: rocA (BMMGA3_01740).
* L-Arginine => L-Ornithine. L-Arginine + H2O <=> L-Ornithine + Urea (R00551, EC 3.5.3.1). Catalysed by arginase: rocF (BMMGA3_00985).
* 4-Guanidinobutanamide => 4-Guanidinobutanoate. 4-Guanidinobutanamide + H2O <=> 4-Guanidinobutanoate + Ammonia (R03180, EC 3.5.1.4). Catalysed by amidase: amiE (BMMGA3_16855).
* 4-Aminobutyraldehyde => 4-Aminobutanoate. 4-Aminobutyraldehyde + NADP+ + H2O <=> 4-Aminobutanoate + NADPH + H+ (R01986, EC 1.2.1.3). Catalysed by aldehyde dehydrogenase (NAD+): dhaS2, dhaS1, aldY.
* 4-Aminobutyraldehyde => 4-Aminobutanoate. 4-Aminobutyraldehyde + NAD+ + H2O <=> 4-Aminobutanoate + NADH + H+ (R02549, EC 1.2.1.3). Catalysed by aldehyde dehydrogenase (NAD+): dhaS2, dhaS1, aldY.
* L-Glutamate 5-semialdehyde => L-Glutamate. L-Glutamate 5-semialdehyde + NAD+ + H2O <=> L-Glutamate + NADH + H+ (R00245, EC 1.2.1.88). Catalysed by 1-pyrroline-5-carboxylate dehydrogenase: rocA.
* (S)-1-Pyrroline-5-carboxylate => L-Glutamate. (S)-1-Pyrroline-5-carboxylate + NAD+ + 2 H2O <=> L-Glutamate + NADH + H+ (R00707, EC 1.2.1.88). Catalysed by 1-pyrroline-5-carboxylate dehydrogenase: rocA.
* L-1-Pyrroline-3-hydroxy-5-carboxylate => Hydroxyproline. Hydroxyproline + NAD+ <=> L-1-Pyrroline-3-hydroxy-5-carboxylate + NADH + H+ (R03291, EC 1.5.1.2). Catalysed by pyrroline-5-carboxylate reductase: proI.
* L-1-Pyrroline-3-hydroxy-5-carboxylate => Hydroxyproline. Hydroxyproline + NADP+ <=> L-1-Pyrroline-3-hydroxy-5-carboxylate + NADPH + H+ (R03293, EC 1.5.1.2). Catalysed by pyrroline-5-carboxylate reductase: proI.
* L-4-Hydroxyglutamate semialdehyde => L-erythro-4-Hydroxyglutamate. L-erythro-4-Hydroxyglutamate + NADH + H+ <=> L-4-Hydroxyglutamate semialdehyde + NAD+ + H2O (R05051, EC 1.2.1.88). Catalysed by 1-pyrroline-5-carboxylate dehydrogenase: rocA.
* L-erythro-4-Hydroxyglutamate => (4R)-4-Hydroxy-2-oxoglutarate. L-erythro-4-Hydroxyglutamate + 2-Oxoglutarate <=> (4R)-4-Hydroxy-2-oxoglutarate + L-Glutamate (R05052, EC 2.6.1.1). Catalysed by aspartate aminotransferase: aspB (BMMGA3_10590).
* L-1-Pyrroline-3-hydroxy-5-carboxylate => L-erythro-4-Hydroxyglutamate. L-1-Pyrroline-3-hydroxy-5-carboxylate + NAD+ + 2 H2O <=> L-erythro-4-Hydroxyglutamate + NADH + H+ (R04444, EC 1.2.1.88). Catalysed by 1-pyrroline-5-carboxylate dehydrogenase: rocA.
* L-1-Pyrroline-3-hydroxy-5-carboxylate => L-erythro-4-Hydroxyglutamate. L-1-Pyrroline-3-hydroxy-5-carboxylate + NADP+ + 2 H2O <=> L-erythro-4-Hydroxyglutamate + NADPH + H+ (R04445, EC 1.2.1.88). Catalysed by 1-pyrroline-5-carboxylate dehydrogenase: rocA.

Name of this pathway: Arginine and proline metabolism - Bacillus methanolicus
KEGG pathway bmet00330
Class: Metabolism > Amino acid metabolism

## Modules complete in this genome
* Polyamine biosynthesis, arginine => agmatine => putrescine => spermidine (M00133)
* Proline biosynthesis, glutamate => proline (M00015)
* Proline degradation, proline => glutamate (M00970)
* Proline metabolism (M00972)
